Pathway: Ether lipid metabolism - Sulfurospirillum deleyianum
KEGG pathway sdl00565
Organism: Sulfurospirillum deleyianum (Prokaryotes > Bacteria > Campylobacterota > Sulfurospirillum)
Projected from a reference pathway through KEGG orthologs, so not all of it need apply to this organism.
Class: Metabolism > Lipid metabolism

Reactions:
- O-1-Alk-1-enyl-2-acyl-sn-glycero-3-phosphoethanolamine => 1-(1-Alkenyl)-sn-glycero-3-phosphoethanolamine. O-1-Alk-1-enyl-2-acyl-sn-glycero-3-phosphoethanolamine + H2O <=> 1-(1-Alkenyl)-sn-glycero-3-phosphoethanolamine + Carboxylate (R07379, EC 3.1.1.4). Catalysed by phospholipase A1/A2: Sdel_2263.
- 1-Radyl-2-acyl-sn-glycero-3-phosphocholine => 1-Organyl-2-lyso-sn-glycero-3-phosphocholine. 1-Radyl-2-acyl-sn-glycero-3-phosphocholine + H2O <=> 1-Organyl-2-lyso-sn-glycero-3-phosphocholine + Carboxylate (R07387, EC 3.1.1.4). Catalysed by phospholipase A1/A2: Sdel_2263.
